A KEGG organism pathway
Organism: Corynebacterium bovis (Prokaryotes > Bacteria > Actinomycetota > Corynebacterium)
Genes are placed on KEGG's reference pathway by orthology. The organism may not use every step.
Only part of this genome's gene assignments is listed here.

Reaction sequence 1 (genes listed for only part of it)
1) Pyruvate => (R)-2-Methylmalate. Reaction R07399.
2) (R)-2-Methylmalate <=> 2-Methylmaleate. (R)-2-Methylmalate <=> 2-Methylmaleate + H2O (R03896, EC 4.2.1.35). Catalysed by 3-isopropylmalate/(R)-2-methylmalate dehydratase large subunit: leuC (CBOVI_04290); 3-isopropylmalate/(R)-2-methylmalate dehydratase small subunit: leuD (CBOVI_04295).
3) 2-Methylmaleate <=> D-erythro-3-Methylmalate. 2-Methylmaleate + H2O <=> D-erythro-3-Methylmalate (R03898, EC 4.2.1.35). Catalysed by 3-isopropylmalate/(R)-2-methylmalate dehydratase large subunit: leuC; 3-isopropylmalate/(R)-2-methylmalate dehydratase small subunit: leuD.
4) D-erythro-3-Methylmalate <=> 2-Oxobutanoate. 2-Oxobutanoate + CO2 + NADH + H+ <=> D-erythro-3-Methylmalate + NAD+ (R00994, EC 1.1.1.85). Catalysed by 3-isopropylmalate dehydrogenase: leuB (CBOVI_04225).

Further reactions
- Pyruvate => (S)-2-Acetolactate. (S)-2-Acetolactate + CO2 <=> 2 Pyruvate (R00226, EC 2.2.1.6). Catalysed by acetolactate synthase I/II/III large subunit: ilvB (CBOVI_04150); acetolactate synthase I/III small subunit: ilvH (CBOVI_04155).
- (S)-2-Acetolactate => (R)-Acetoin. (S)-2-Acetolactate <=> (R)-Acetoin + CO2 (R02948, EC 4.1.1.5). Catalysed by acetolactate decarboxylase: alsD (CBOVI_09655).

This pathway is C5-Branched dibasic acid metabolism - Corynebacterium bovis.
KEGG pathway cbov00660
Class: Metabolism > Carbohydrate metabolism
